Selenocysteinyl-tRNA(Sec) biosynthesis in Halapricum desulfuricans

Class: Aminoacyl-tRNA biosynthesis. Proteins placed by automatic annotation (unreviewed entries).

Sub-pathway: L-seryl-tRNA(Sec) from L-serine and tRNA(Sec)
Step 1 of 1: serine--tRNA ligase (EC 6.1.1.11). Genes: serS (HSEST_2285, A0A897NSM6)
  tRNA(Ser) + L-serine + ATP = L-seryl-tRNA(Ser) + AMP + diphosphate + H(+) [RHEA:12292]
  tRNA(Sec) + L-serine + ATP = L-seryl-tRNA(Sec) + AMP + diphosphate + H(+) [RHEA:42580]
Step 1 of 1: serine--tRNA ligase (EC 6.1.1.11). Genes: serS (HSR122_1208, A0A897NDY8)
  tRNA(Sec) + L-serine + ATP = L-seryl-tRNA(Sec) + AMP + diphosphate + H(+) [RHEA:42580]
  tRNA(Ser) + L-serine + ATP = L-seryl-tRNA(Ser) + AMP + diphosphate + H(+) [RHEA:12292]
